Mild drought

Organism: Brassica rapa
Source: Plant Reactome R-BRA-9928970

Inferred computationally, by protein orthology, from the curated rice pathway; names of forms and residue numbers follow that pathway's proteins.

Part of: Flowering under drought stress
Child pathways:
- Drought escape (DE) via ABA-dependent pathway
- Drought escape (DE) via ABA-independent pathway

Members (sub-pathways included) (12): A01p004720.1_BraROA, A02p006970.1_BraROA, A02p033870.1_BraROA, A03p043780.1_BraROA, A03p050350.1_BraROA, A05p039740.1_BraROA, A05p042390.1_BraROA, A06p004370.1_BraROA, A09g515140.1_BraROA, A09p007920.1_BraROA, A10p029890.1_BraROA, A10p029900.1_BraROA